# RNA polymerase - Agromyces endophyticus
KEGG pathway aeg03020
Organism: Agromyces endophyticus (Prokaryotes > Bacteria > Actinomycetota > Agromyces)
The steps and any description are KEGG's general ones. This genome's genes are matched to them by orthology.
Only part of this genome's gene assignments is listed here.
Class: Genetic Information Processing > Transcription

Genes:
- rpoZ (MUN74_17445): DNA-directed RNA polymerase subunit omega [K03060; EC 2.7.7.6]
